S-adenosylmethioninamine biosynthesis in Massilia horti

Class: Amine and polyamine biosynthesis. Proteins placed by automatic annotation (unreviewed entries).

Sub-pathway: S-adenosylmethioninamine from S-adenosyl-L-methionine
Step 1 of 1: adenosylmethionine decarboxylase (EC 4.1.1.50). Genes: speD (E4O92_18505, A0A4Y9SW11)
  S-adenosyl-L-methionine + H(+) = S-adenosyl 3-(methylsulfanyl)propylamine + CO2 [RHEA:15981]
